Phospholipid metabolism in Thiolapillus brandeum

Class: Lipid metabolism. Proteins placed by automatic annotation (unreviewed entries).

Member: acyl phosphate:glycerol-3-phosphate acyltransferase (EC 2.3.1.275). Genes: plsY (TBH_C2060, A0A7U6GJZ0)
  an acyl phosphate + sn-glycerol 3-phosphate = a 1-acyl-sn-glycero-3-phosphate + phosphate [RHEA:34075]
Member: phosphate acyltransferase (EC 2.3.1.274). Genes: plsX (TBH_C1430, A0A7U6GIS1)
  a fatty acyl-[ACP] + phosphate = an acyl phosphate + holo-[ACP] [RHEA:42292]
